superpathway of guanosine nucleotides de novo biosynthesis I

Organism: Corchorus capsularis
Source: CcapsularisCyc enzyme list, placed on PMN pathways by enzyme name (computationally predicted pathway/genome database)

Reaction steps:
[guanosine ribonucleotides de novo biosynthesis]
1. IMP + H2O + NAD+ <=> XMP + NADH + H+ (EC 1.1.1.205; IMP-DEHYDROG-RXN)
   enzyme: inosine 5'-monophosphate dehydrogenase, encoded by CCACVL1_25599, CCACVL1_23385, CCACVL1_27741
2. XMP + H2O + L-glutamine + ATP => 2 H+ + L-glutamate + GMP + diphosphate + AMP (EC 6.3.5.2; GMP-SYN-GLUT-RXN)
   enzyme: xanthosine-5'-phosphate:L-glutamine amido-ligase (AMP-forming), encoded by CCACVL1_24400, CCACVL1_13601
3. ATP + GMP <=> ADP + GDP (EC 2.7.4.8; GUANYL-KIN-RXN)
   enzyme: guanylate kinase, encoded by CCACVL1_23580, CCACVL1_27421
4. ATP + GDP => ADP + GTP (EC 2.7.4.6; GDPKIN-RXN)
   no enzyme is linked to this step in the database
[guanosine deoxyribonucleotides de novo biosynthesis I]
5. GDP + a reduced thioredoxin => dGDP + an oxidized thioredoxin + H2O (EC 1.17.4.1; GDPREDUCT-RXN)
   enzyme: ribonucleoside-diphosphate reductase, encoded by CCACVL1_27408, CCACVL1_26914, CCACVL1_12436, CCACVL1_10227
6. ATP + dGDP => ADP + dGTP (EC 2.7.4.6; DGDPKIN-RXN)
   no enzyme is linked to this step in the database

Genes (11): CCACVL1_25599, CCACVL1_23385, CCACVL1_27741, CCACVL1_24400, CCACVL1_13601, CCACVL1_23580, CCACVL1_27421, CCACVL1_27408, CCACVL1_26914, CCACVL1_12436, CCACVL1_10227

Identifier: PWY-7228
Pathway class: Purine Nucleotide De Novo Biosynthesis
Sub-pathways: guanosine deoxyribonucleotides de novo biosynthesis I; guanosine ribonucleotides de novo biosynthesis
Linked pathways: IMP -> Inosine-5'-phosphate Biosynthesis
Evidence in the reference record: computational
